Glycine biosynthesis in Acidithiobacillus marinus

Class: Amino-acid biosynthesis. Proteins placed by automatic annotation (unreviewed entries).

Sub-pathway: glycine from L-serine
Step 1 of 1: glycine hydroxymethyltransferase (EC 2.1.2.1). Genes: glyA (B1757_01285, A0A2I1DQ65)
  (6R)-5,10-methylene-5,6,7,8-tetrahydrofolate + glycine + H2O = (6S)-5,6,7,8-tetrahydrofolate + L-serine [RHEA:15481]
